DNA replication in Nanchangia anserum

Class: Genetic information processing. Proteins placed by automatic annotation (unreviewed entries).

Member: ribonucleoside-diphosphate reductase (EC 1.17.4.1). Genes: nrdE (H8R10_06140, A0A8I0GCL8), nrdF (H8R10_03845, A0A8I0KRF4)
  a 2'-deoxyribonucleoside 5'-diphosphate + [thioredoxin]-disulfide + H2O = a ribonucleoside 5'-diphosphate + [thioredoxin]-dithiol [RHEA:23252]
